L-arginine biosynthesis in Cellulomonas gelida

Class: Amino-acid biosynthesis. Proteins placed by automatic annotation (unreviewed entries).

Sub-pathway: N(2)-acetyl-L-ornithine from L-glutamate
Step 1 of 4: amino-acid N-acetyltransferase (EC 2.3.1.1); glutamate N-acetyltransferase (EC 2.3.1.35). Genes: argJ (CGE01nite_11690, A0A4Y3KLX9)
  L-glutamate + acetyl-CoA = N-acetyl-L-glutamate + CoA + H(+) [RHEA:24292]
  N(2)-acetyl-L-ornithine + L-glutamate = N-acetyl-L-glutamate + L-ornithine [RHEA:15349]
Step 2 of 4: acetylglutamate kinase (EC 2.7.2.8). Genes: argB (CGE01nite_11680, A0A4Y3KIT4)
  N-acetyl-L-glutamate + ATP = N-acetyl-L-glutamyl 5-phosphate + ADP [RHEA:14629]
Step 3 of 4: N-acetyl-gamma-glutamyl-phosphate reductase (EC 1.2.1.38). Genes: argC (CGE01nite_11700, A0A4Y3KHN7)
  N-acetyl-L-glutamate 5-semialdehyde + phosphate + NADP(+) = N-acetyl-L-glutamyl 5-phosphate + NADPH + H(+) [RHEA:21588]
Step 4 of 4: acetylornithine transaminase (EC 2.6.1.11). Genes: argD (CGE01nite_11670, A0A4Y3KJW3)
  N(2)-acetyl-L-ornithine + 2-oxoglutarate = N-acetyl-L-glutamate 5-semialdehyde + L-glutamate [RHEA:18049]

Sub-pathway: carbamoyl phosphate from bicarbonate
Step 1 of 1: carbamoyl-phosphate synthase (glutamine-hydrolyzing) (EC 6.3.5.5). Genes: carA (CGE01nite_01220, A0A4Y3KEM0)
  hydrogencarbonate + L-glutamine + 2 ATP + H2O = carbamoyl phosphate + L-glutamate + 2 ADP + phosphate + 2 H(+) [RHEA:18633]
  L-glutamine + H2O = L-glutamate + NH4(+) [RHEA:15889]
Step 1 of 1: carbamoyl-phosphate synthase (glutamine-hydrolyzing) (EC 6.3.5.5); carbamoyl-phosphate synthase (ammonia) (EC 6.3.4.16). Genes: carB (CGE01nite_01210, A0A4Y3KIT1)
  hydrogencarbonate + L-glutamine + 2 ATP + H2O = carbamoyl phosphate + L-glutamate + 2 ADP + phosphate + 2 H(+) [RHEA:18633]
  hydrogencarbonate + NH4(+) + 2 ATP = carbamoyl phosphate + 2 ADP + phosphate + 2 H(+) [RHEA:18029]

Sub-pathway: L-arginine from L-ornithine and carbamoyl phosphate
Step 2 of 3: argininosuccinate synthase (EC 6.3.4.5). Genes: argG (CGE01nite_11640, A0A4Y3KJ28)
  L-citrulline + L-aspartate + ATP = 2-(N(omega)-L-arginino)succinate + AMP + diphosphate + H(+) [RHEA:10932]
Step 3 of 3: argininosuccinate lyase (EC 4.3.2.1). Genes: argH (CGE01nite_11630, A0A4Y3KIV0)
  2-(N(omega)-L-arginino)succinate = fumarate + L-arginine [RHEA:24020]

Not placed at a step:
Other members. Genes: argR (CGE01nite_11650, A0A4Y3KKM1)
